A KEGG organism pathway
Organism: Nomascus leucogenys (northern white-cheeked gibbon) (Eukaryotes > Animals > Mammals > Primates)
Projected from a reference pathway through KEGG orthologs, so not all of it need apply to this organism.

[Interactions and regulation (reference wiring, genes placed by orthology)]
* IL25 activates the complex of IL17RA + IL17RB.
* The complex of IL17RA + IL17RB activates TRADD and the complex of TRAF6 + TRAF3IP2.
* TRADD activates FADD.
* FADD activates CASP3/CASP8.
* The complex of TRAF6 + TRAF3IP2 indirectly activates NFKB1/RELA and FOS group (FOS, FOSB, JUN, FOSL1).
* FOS group induces expression of IL4, IL5, IL13, CCL17 and 100600899 [CCL11].
* NFKB1/RELA induces expression of IL4, IL5, IL13, CCL17 and 100600899 [CCL11].
* TRAF3IP2 activates IL17A and IL17RA.
* IL17A activates the complex of IL17RA + IL17RC.
* The complex of IL17RA + IL17RC indirectly activates MAPK3/MAPK1 and GSK3B.
* The complex of IL17RA + IL17RC binds TRAF3IP2.
* TRAF3IP2 activates the complex of TRAF5 + TRAF2.
* TRAF3IP2 activates TRAF6 by ubiquitination.
* TRAF6 activates the complex of MAP3K7 + TAB3 + TAB2 and CEBPB.
* TRAF6 indirectly activates MAPK11 group (MAPK11, MAPK13, MAPK14, MAPK9, MAPK10, MAPK8, MAPK3, MAPK1, MAPK6, MAPK4, MAPK7, MAPK15, 115832869 [MAPK15]).
* The complex of MAP3K7 + TAB3 + TAB2 activates the complex of IKBKB + CHUK + IKBKG by phosphorylation.
* The complex of IKBKB + CHUK + IKBKG phosphorylates NFKBIA.
* MAPK11 group activates FOS group.
* FOS group induces expression of CXCL3/CXCL1/CXCL2, CXCL6/CXCL5, CXCL8, CXCL10, CCL7, CCL20, IL6, TNF, PTGS2, CSF3, CSF2, 100604016 [DEFB4], MUC5AC/MUC5B/100603077 [MUC5], S100A7/101179385 [S100A7], S100A8, S100A9, LCN2, MMP1, MMP3, MMP9 and MMP13.
* CEBPB induces expression of CXCL3/CXCL1/CXCL2, CXCL6/CXCL5, CXCL8, CXCL10, CCL7, CCL20, IL6, TNF, PTGS2, CSF3, CSF2, 100604016 [DEFB4], MUC5AC/MUC5B/100603077 [MUC5], S100A7/101179385 [S100A7], S100A8, S100A9, LCN2, MMP1, MMP3, MMP9 and MMP13.
* The complex of TRAF5 + TRAF2 activates ELAVL1.
* The complex of TRAF5 + TRAF2 inhibits SRSF1.
* GSK3B inhibits CEBPB by phosphorylation.
* MAPK3/MAPK1 inhibits CEBPB by phosphorylation.
* TRAF3 inhibits the complex of IL17RA + IL17RC.
* The complex of TNFAIP3 + ANAPC5 inhibits TRAF6.
* The complex of TNFAIP3 + ANAPC5 binds the complex of IL17RA + IL17RC.
* TBK1 inhibits TRAF3IP2 by phosphorylation.
* NFKB1/RELA induces expression of CXCL3/CXCL1/CXCL2, CXCL6/CXCL5, CXCL8, CXCL10, CCL7, CCL20, IL6, TNF, PTGS2, CSF3, CSF2, 100604016 [DEFB4], MUC5AC/MUC5B/100603077 [MUC5], S100A7/101179385 [S100A7], S100A8, S100A9, LCN2, MMP1, MMP3, MMP9 and MMP13.
* NFKB1/RELA dissociates from NFKBIA.
* IL17F activates the complex of IL17RA + IL17RC.
* TRAF4 inhibits TRAF3IP2.
* IKBKE activates TRAF3IP2 by phosphorylation.
* USP25 inhibits TRAF6 and the complex of TRAF5 + TRAF2.
* IL17C activates the complex of IL17RA + IL17RE.
* The complex of IL17RA + IL17RE activates the complex of TRAF6 + TRAF3IP2.
* The complex of TRAF6 + TRAF3IP2 indirectly activates NFKB1/RELA and FOS group.
* FOS group induces expression of IL1B and IFNG.
* NFKB1/RELA induces expression of IL1B and IFNG.
* IL17B activates IL17RB.
* IL17RB activates the complex of TRAF6 + TRAF3IP2.
* The complex of TRAF6 + TRAF3IP2 indirectly activates NFKB1/RELA and FOS group.

[Genes]
* MMP1 (100582292): interstitial collagenase isoform X1 [K01388; EC 3.4.24.7]
* MMP3 (100583082): stromelysin-1 [K01394; EC 3.4.24.17]
* MMP9 (100587873): matrix metalloproteinase-9 [K01403; EC 3.4.24.35]
* CASP3 (100585064): caspase-3 isoform X3 [K02187; EC 3.4.22.56]
* FADD (100607557): FAS-associated death domain protein [K02373]
* NFKB1 (100581655): nuclear factor NF-kappa-B p105 subunit isoform X1 [K02580]
* GSK3B (100606885): glycogen synthase kinase-3 beta isoform X1 [K03083; EC 2.7.11.26]
* TNF (100583968): tumor necrosis factor [K03156]
* TRADD (100607674): tumor necrosis factor receptor type 1-associated DEATH domain protein isoform X1 [K03171]
* TRAF2 (100590721): TNF receptor-associated factor 2 isoform X2 [K03173; EC 2.3.2.27]
* TRAF3 (100606382): TNF receptor-associated factor 3 isoform X1 [K03174]
* TRAF6 (100595327): TNF receptor-associated factor 6 isoform X1 [K03175; EC 2.3.2.27]
* ANAPC5 (100589924): anaphase-promoting complex subunit 5 isoform X1 [K03352]
* HSP90AB1 (100600046): heat shock protein HSP 90-beta [K04079]
* 100602573: heat shock protein HSP 90-alpha [K04079]
* MAPK3 (100584480): mitogen-activated protein kinase 3 [K04371; EC 2.7.11.24]
* MAPK1 (100600574): mitogen-activated protein kinase 1 [K04371; EC 2.7.11.24]
* FOS (100585899): proto-oncogene c-Fos [K04379]
* CASP8 (100586183): caspase-8 isoform X1 [K04398; EC 3.4.22.61]
* TAB2 (100597932): TGF-beta-activated kinase 1 and MAP3K7-binding protein 2 [K04404]
* MAP3K7 (100596471): mitogen-activated protein kinase kinase kinase 7 isoform X1 [K04427; EC 2.7.11.25]
* MAPK9 (100581677): mitogen-activated protein kinase 9 isoform X1 [K04440; EC 2.7.11.24]
* MAPK10 (100602081): mitogen-activated protein kinase 10 isoform X2 [K04440; EC 2.7.11.24]
* MAPK8 (100605285): mitogen-activated protein kinase 8 isoform X1 [K04440; EC 2.7.11.24]
* MAPK11 (100580599): mitogen-activated protein kinase 11 isoform X5 [K04441; EC 2.7.11.24]
* MAPK13 (100595369): mitogen-activated protein kinase 13 isoform X2 [K04441; EC 2.7.11.24]
* MAPK14 (100600225): mitogen-activated protein kinase 14 isoform X1 [K04441; EC 2.7.11.24]
* JUN (100586501): transcription factor AP-1 [K04448]
* MAPK7 (100598787): mitogen-activated protein kinase 7 isoform X2 [K04464; EC 2.7.11.24]
* CHUK (100596225): inhibitor of nuclear factor kappa-B kinase subunit alpha isoform X1 [K04467; EC 2.7.11.10]
* FOSL1 (100592249): fos-related antigen 1 [K04502]
* IL1B (100587357): interleukin-1 beta [K04519]
* IFNG (100583022): interferon gamma [K04687]
* NFKBIA (100599351): NF-kappa-B inhibitor alpha [K04734]
* RELA (100588439): transcription factor p65 [K04735]
* IL17RA (100592393): interleukin-17 receptor A [K05164]
* IL17RB (100592369): interleukin 17 receptor B [K05165]
* IL17RC (100606902): interleukin-17 receptor C isoform X1 [K05166]
* IL17RE (100599132): interleukin 17 receptor E [K05168]
* IL6 (100586527): interleukin-6 isoform X2 [K05405]
* TBK1 (100582856): serine/threonine-protein kinase TBK1 [K05410; EC 2.7.11.10]
* CSF3 (100582005): granulocyte colony-stimulating factor isoform X1 [K05423]
* CSF2 (100593532): granulocyte-macrophage colony-stimulating factor [K05427]
* IL5 (100597846): interleukin 5 [K05428]
* IL4 (100597165): interleukin 4 [K05430]
* IL13 (100598534): interleukin 13 [K05435]
* IL17A (100589095): interleukin-17A [K05489]
* IL17B (100594827): interleukin 17B [K05490]
* IL17C (100594934): interleukin 17C [K05491]
* IL17D (100593537): interleukin 17D [K05492]
* IL25 (100598879): interleukin 17E [K05493]
* IL17F (100588425): interleukin 17F [K05494]
* CXCL3 (100588392): C-X-C motif chemokine 3 [K05505]
* CXCL1 (100591876): growth-regulated alpha protein [K05505]
* CXCL2 (100592551): C-X-C motif chemokine 2 isoform X2 [K05505]
* CXCL6 (100586718): C-X-C motif chemokine 6 [K05506]
* CXCL5 (100588067): C-X-C motif chemokine 5 [K05506]
* CCL7 (100600547): C-C motif chemokine 7 [K05509]
* MAPK6 (100593682): mitogen-activated protein kinase 6 [K06855; EC 2.7.11.24]
* MAPK4 (100597336): mitogen-activated protein kinase 4 isoform X1 [K06855; EC 2.7.11.24]
* IKBKB (100588081): inhibitor of nuclear factor kappa-B kinase subunit beta isoform X1 [K07209; EC 2.7.11.10]
* IKBKG (100603768): NF-kappa-B essential modulator isoform X1 [K07210]
* IKBKE (100605137): inhibitor of nuclear factor kappa-B kinase subunit epsilon [K07211; EC 2.7.11.10]
* MMP13 (100584961): collagenase 3 isoform X2 [K07994; EC 3.4.24.-]
* FOSB (100602702): protein fosB [K09029]
* HSP90B1 (100599149): endoplasmin [K09487]
* 100603153: LOW QUALITY PROTEIN: endoplasmin-like [K09487]
* TRAF4 (100607896): TNF receptor-associated factor 4 isoform X1 [K09848]
* TRAF5 (100601779): TNF receptor-associated factor 5 isoform X1 [K09849]
* CXCL8 (100586157): interleukin-8 [K10030]
* CEBPB (100602991): CCAAT/enhancer-binding protein beta [K10048]
* USP25 (100607808): ubiquitin carboxyl-terminal hydrolase 25 isoform X4 [K11849; EC 3.4.19.12]
* TNFAIP3 (100600197): tumor necrosis factor alpha-induced protein 3 [K11859; EC 3.4.19.12]
* PTGS2 (100591090): prostaglandin G/H synthase 2 [K11987; EC 1.14.99.1]
* CXCL10 (100599244): C-X-C motif chemokine 10 [K12671]
* TAB3 (100580022): TGF-beta-activated kinase 1 and MAP3K7-binding protein 3 isoform X1 [K12793]
* SRSF1 (100604024): serine/arginine-rich splicing factor 1 isoform X1 [K12890]
* ELAVL1 (100607927): ELAV-like protein 1 isoform X1 [K13088]
* MUC5AC (100580922): LOW QUALITY PROTEIN: mucin-5AC [K13908]
* MUC5B (100588600): mucin-5B [K13908]
* 100603077: LOW QUALITY PROTEIN: mucin-5AC [K13908]
* CCL20 (100581523): C-C motif chemokine 20 isoform X1 [K14625]
* 100600899: eotaxin isoform X2 [K16597]
* MAPK15 (100606092): mitogen-activated protein kinase 15 [K19603; EC 2.7.11.24]
* 115832869: LOW QUALITY PROTEIN: mitogen-activated protein kinase 15-like [K19603; EC 2.7.11.24]
* CCL17 (100582933): C-C motif chemokine 17 isoform X2 [K21083]
* 100604016: beta-defensin 4A [K21100]
* TRAF3IP2 (100584315): adaptor protein CIKS [K21124]
* S100A7 (100587124): protein S100-A7 [K21126]
* 101179385: protein S100-A7 [K21126]
* S100A8 (100585885): protein S100-A8 [K21127]
* S100A9 (100584993): protein S100-A9 [K21128]
* LCN2 (100599124): lipocalin 2 [K21129]

Name of this pathway: IL-17 signaling pathway - Nomascus leucogenys (northern white-cheeked gibbon)
KEGG pathway nle04657
Class: Organismal Systems > Immune system
